Terpenoid backbone biosynthesis - Malassezia globosa
KEGG pathway mgl00900
Organism: Malassezia globosa (Eukaryotes > Fungi > Basidiomycetes > Malasseziomycetes)
Genes are placed on KEGG's reference pathway by orthology. The organism may not use every step.
Class: Metabolism > Metabolism of terpenoids and polyketides

Terpenoids, also known as isoprenoids, are a large class of natural products consisting of isoprene (C5) units. There are two biosynthetic pathways, the mevalonate pathway and the non-mevalonate pathway or the MEP/DOXP pathway, for the terpenoid building blocks: isopentenyl diphosphate (IPP) and dimethylallyl diphosphate (DMAPP). The action of prenyltransferases then generates higher-order building blocks: geranyl diphosphate (GPP), farsenyl diphosphate (FPP), and geranylgeranyl diphosphate (GGPP), which are the precursors of monoterpenoids (C10), sesquiterpenoids (C15), and diterpenoids (C20), respectively. Condensation of these building blocks gives rise to the precursors of sterols (C30) and carotenoids (C40). The MEP/DOXP pathway is absent in higher animals and fungi, but in green plants the MEP/DOXP and mevalonate pathways co-exist in separate cellular compartments. The MEP/DOXP pathway, operating in the plastids, is responsible for the formation of essential oil monoterpenes and linalyl acetate, some sesquiterpenes, diterpenes, and carotenoids and phytol. The mevalonate pathway, operating in the cytosol, gives rise to triterpenes, sterols, and most sesquiterpenes.

[C10-C20 isoprenoid biosynthesis, non-plant eukaryotes (module M00367, complete in this genome)]
1. Dimethylallyl diphosphate + Isopentenyl diphosphate => Geranyl diphosphate. Dimethylallyl diphosphate + Isopentenyl diphosphate <=> Diphosphate + Geranyl diphosphate (R01658, EC 2.5.1.1). Catalysed by farnesyl diphosphate synthase: MGL_0638; geranylgeranyl diphosphate synthase, type III: MGL_3268.
2. Geranyl diphosphate + Isopentenyl diphosphate => trans,trans-Farnesyl diphosphate. Geranyl diphosphate + Isopentenyl diphosphate <=> Diphosphate + trans,trans-Farnesyl diphosphate (R02003, EC 2.5.1.10). Catalysed by farnesyl diphosphate synthase: MGL_0638; geranylgeranyl diphosphate synthase, type III: MGL_3268.
3. trans,trans-Farnesyl diphosphate + Isopentenyl diphosphate => Geranylgeranyl diphosphate. trans,trans-Farnesyl diphosphate + Isopentenyl diphosphate <=> Diphosphate + Geranylgeranyl diphosphate (R02061, EC 2.5.1.29). Catalysed by geranylgeranyl diphosphate synthase, type III: MGL_3268.

[C5 isoprenoid biosynthesis, mevalonate pathway (module M00095, partly present)]
1. Acetyl-CoA <=> Acetoacetyl-CoA. 2 Acetyl-CoA <=> CoA + Acetoacetyl-CoA (R00238, EC 2.3.1.9). Catalysed by acetyl-CoA C-acetyltransferase: MGL_0566.
2. Acetoacetyl-CoA + Acetyl-CoA => (S)-3-Hydroxy-3-methylglutaryl-CoA. (S)-3-Hydroxy-3-methylglutaryl-CoA + CoA <=> Acetyl-CoA + H2O + Acetoacetyl-CoA (R01978, EC 2.3.3.10). Catalysed by hydroxymethylglutaryl-CoA synthase: MGL_2838.
3. (S)-3-Hydroxy-3-methylglutaryl-CoA => (R)-Mevalonate. (R)-Mevalonate + CoA + 2 NADP+ <=> (S)-3-Hydroxy-3-methylglutaryl-CoA + 2 NADPH + 2 H+ (R02082, EC 1.1.1.34). Catalysed by hydroxymethylglutaryl-CoA reductase (NADPH): MGL_3624.
4. (R)-Mevalonate => (R)-5-Phosphomevalonate. Reaction R02245. No gene is listed for this step.
5. (R)-5-Phosphomevalonate => (R)-5-Diphosphomevalonate. ATP + (R)-5-Phosphomevalonate <=> ADP + (R)-5-Diphosphomevalonate (R03245, EC 2.7.4.2). Catalysed by phosphomevalonate kinase: MGL_2793.
6. (R)-5-Diphosphomevalonate => Isopentenyl diphosphate. ATP + (R)-5-Diphosphomevalonate <=> ADP + Orthophosphate + Isopentenyl diphosphate + CO2 (R01121, EC 4.1.1.33). Catalysed by diphosphomevalonate decarboxylase: MGL_1650.
7. Isopentenyl diphosphate <=> Dimethylallyl diphosphate (R01123, EC 5.3.3.2). Catalysed by isopentenyl-diphosphate Delta-isomerase: MGL_1929.

[Further reactions]
trans,trans-Farnesyl diphosphate => ditrans,polycis-Polyprenyl diphosphate. trans,trans-Farnesyl diphosphate + n Isopentenyl diphosphate <=> ditrans,polycis-Polyprenyl diphosphate + n Diphosphate (R05556, EC 2.5.1.87). Catalysed by ditrans,polycis-polyprenyl diphosphate synthase: MGL_1818.
trans,trans-Farnesyl diphosphate => all-trans-Hexaprenyl diphosphate. trans,trans-Farnesyl diphosphate + 3 Isopentenyl diphosphate <=> all-trans-Hexaprenyl diphosphate + 3 Diphosphate (R09245, EC 2.5.1.83). Catalysed by hexaprenyl diphosphate synthase: MGL_1241.
trans,trans-Farnesyl diphosphate => S-Farnesyl protein. trans,trans-Farnesyl diphosphate + Protein-cysteine <=> S-Farnesyl protein + Diphosphate (R09844, EC 2.5.1.58). Catalysed by protein farnesyltransferase subunit beta: MGL_3801.
S-Farnesyl protein => Protein C-terminal S-farnesyl-L-cysteine. S-Farnesyl protein + H2O <=> Protein C-terminal S-farnesyl-L-cysteine + Peptide (R09845, EC 3.4.24.84). Catalysed by STE24 endopeptidase: MGL_1507, MGL_1508; intramembrane prenyl-peptidase: MGL_3383.
Protein C-terminal S-farnesyl-L-cysteine => Protein C-terminal S-farnesyl-L-cysteine methyl ester. S-Adenosyl-L-methionine + Protein C-terminal S-farnesyl-L-cysteine <=> S-Adenosyl-L-homocysteine + Protein C-terminal S-farnesyl-L-cysteine methyl ester (R04496, EC 2.1.1.100). Catalysed by protein-S-isoprenylcysteine O-methyltransferase: MGL_0263.
Geranylgeranyl diphosphate => all-trans-Hexaprenyl diphosphate. Geranylgeranyl diphosphate + 2 Isopentenyl diphosphate <=> all-trans-Hexaprenyl diphosphate + 2 Diphosphate (R09246, EC 2.5.1.82). Catalysed by hexaprenyl diphosphate synthase: MGL_1241.

[Compounds on the reference map, across all species]
Pyruvate; Acetyl-CoA; D-Glyceraldehyde 3-phosphate; Isopentenyl diphosphate; Dimethylallyl diphosphate; Acetoacetyl-CoA; Geranyl diphosphate; Geranylgeranyl diphosphate; (S)-3-Hydroxy-3-methylglutaryl-CoA; (R)-Mevalonate; trans,trans-Farnesyl diphosphate; (R)-5-Phosphomevalonate; (2E,6E)-Farnesol; (R)-5-Diphosphomevalonate; all-trans-Hexaprenyl diphosphate; cis-1,4-Polyisoprene; 2-trans,6-trans-Farnesal; all-trans-Nonaprenyl diphosphate; all-trans-Octaprenyl diphosphate; all-trans-Heptaprenyl diphosphate; Protein C-terminal S-farnesyl-L-cysteine; di-trans,poly-cis-Undecaprenyl diphosphate; Protein C-terminal S-farnesyl-L-cysteine methyl ester; Phytyl diphosphate; ditrans,polycis-Polyprenyl diphosphate; Polyprenol; 2-C-Methyl-D-erythritol 4-phosphate; 4-(Cytidine 5'-diphospho)-2-C-methyl-D-erythritol; 2-Phospho-4-(cytidine 5'-diphospho)-2-C-methyl-D-erythritol; 1-Deoxy-D-xylulose 5-phosphate; 2-C-Methyl-D-erythritol 2,4-cyclodiphosphate; 1-Hydroxy-2-methyl-2-butenyl 4-diphosphate; Isoprene; 2-cis,6-trans-Farnesyl diphosphate; all-trans-Decaprenyl diphosphate; trans,octacis-Decaprenyl diphosphate; Farnesylcysteine; 2-cis,6-cis-Farnesyl diphosphate; tritrans,heptacis-Undecaprenyl diphosphate; trans,polycis-Polyprenyl diphosphate; S-Farnesyl protein; trans,trans-Farnesyl phosphate; Isopentenyl phosphate; (R)-Mevalonate 3-phosphate; (R)-Mevalonate 3,5-bisphosphate; trans-Anhydromevalonate 5-phosphate

[Modules complete in this genome]
C10-C20 isoprenoid biosynthesis, non-plant eukaryotes (M00367)

[Related pathways]
Glycolysis / Gluconeogenesis; Steroid biosynthesis; Ubiquinone and other terpenoid-quinone biosynthesis; Cysteine and methionine metabolism; N-Glycan biosynthesis; Sesquiterpenoid and triterpenoid biosynthesis
